Murein Recycling in Methyloversatilis thermotolerans 3t
Subsystem of EMBL GEMs Methyloversatilis thermotolerans 3t, a genome-scale metabolic model of Methyloversatilis thermotolerans 3t. It holds 27 reactions and 21 genes.
The model file names no subsystems; reactions are grouped by the subsystem or pathway that their identifiers have in BiGG, VMH, KEGG or MetaCyc, so a group may be only a fragment of its pathway.

reaction | equation | compartment | EC | gene rule | PMID
Murein D,D-endopeptidase (murein5px4p) (periplasm) | H2O + Two disacharide linked murein units, pentapeptide crosslinked tetrapeptide (A2pm->D-ala) (middle of chain) => Two linked disacharide pentapeptide and tetrapeptide murein units (uncrosslinked, middle of chain) | periplasm | - | WP_018411560.1 or WP_018413017.1 | -
Murein D,D-endopeptidase (murein4px4px4p) (periplasm) | H2O + Three disacharide linked murein units (tetrapeptide crosslinked tetrapeptide (A2pm->D-ala) & tetrapeptide corsslinked tetrapeptide (A2pm->D-ala)) (middle of chain) => Three disacharide linked murein units (tetrapeptide crosslinked tetrapeptide (A2pm->D-ala), one uncrosslinked tetrapaptide) (middle of chain) | periplasm | - | WP_018411560.1 or WP_018413017.1 | -
Murein lytic transglycosylase (murein4px4p4p) (periplasm) | Three disacharide linked murein units (tetrapeptide crosslinked tetrapeptide (A2pm->D-ala), one uncrosslinked tetrapaptide) (middle of chain) => N-Acetyl-D-glucosamine(anhydrous)N-Acetylmuramyl-tetrapeptide + Two disacharide linked murein units, tetrapeptide corsslinked tetrapeptide (A2pm->D-ala) (middle of chain) | periplasm | - | WP_018409998.1 or WP_018410431.1 or WP_018411335.1 or WP_018412050.1 or WP_018412262.1 or WP_018412849.1 | -
N-Acetyl-D-glucosamine(anhydrous)N-Acetylmuramyl-tetrapeptide amidase (periplasm) | N-Acetyl-D-glucosamine(anhydrous)N-Acetylmuramyl-tetrapeptide + H2O => L-alanine-D-glutamate-meso-2,6-diaminoheptanedioate-D-alanine + N-Acetyl-D-glucosamine(anhydrous)N-Acetylmuramic acid | periplasm | - | WP_026224953.1 | -
Tetrapeptide (LalaDgluMdapDala) transport via ABC system (periplasm) | ATP [cytosol] + H2O [cytosol] + L-alanine-D-glutamate-meso-2,6-diaminoheptanedioate-D-alanine [periplasm] => L-alanine-D-glutamate-meso-2,6-diaminoheptanedioate-D-alanine [cytosol] + ADP [cytosol] + H+ [cytosol] + Phosphate [cytosol] | several | - | - | -
UDP-N-acetylmuramate:L-alanyl-gamma-D-glutamyl-meso-diaminopimelate-D-alanine ligase | L-alanine-D-glutamate-meso-2,6-diaminoheptanedioate-D-alanine + ATP + UDP-N-acetylmuramate => ADP + H+ + Phosphate + UDP-N-acetylmuramoyl-L-alanyl-D-gamma-glutamyl-meso-2,6-diaminopimelate-D-alanine | cytosol | - | WP_018413160.1 | -
UDP-N-acetylmuramoyl-L-alanyl-D-gamma-glutamyl-meso-2,6-diaminopimelate-D-alanine L,D-carboxypeptidase | H2O + UDP-N-acetylmuramoyl-L-alanyl-D-gamma-glutamyl-meso-2,6-diaminopimelate-D-alanine => D-Alanine + UDP-N-acetylmuramoyl-L-alanyl-D-gamma-glutamyl-meso-2,6-diaminopimelate | cytosol | - | - | -
GlcNAc-anhMurNAc transport in via proton symport (periplasm) | N-Acetyl-D-glucosamine(anhydrous)N-Acetylmuramic acid [periplasm] + H+ [periplasm] => N-Acetyl-D-glucosamine(anhydrous)N-Acetylmuramic acid [cytosol] + H+ [cytosol] | several | - | WP_077231407.1 | -
N-Acetyl-D-glucosamine(anhydrous)N-Acetylmuramyl beta -1,4-N-acetylglucosaminidase | N-Acetyl-D-glucosamine(anhydrous)N-Acetylmuramic acid + H2O => N-Acetyl-D-glucosamine + 1,6-anhydrous-N-Acetylmuramate | cytosol | - | WP_018410328.1 | -
N-acetylglucosamine kinase | N-Acetyl-D-glucosamine + ATP => N-Acetyl-D-glucosamine 6-phosphate + ADP + H+ | cytosol | 2.7.1.59 | - | -
1,6-anhydrous-N-Acetylmuramate kinase | 1,6-anhydrous-N-Acetylmuramate + ATP + H2O => N-acetylmuramate 6-phosphate + ADP + H+ | cytosol | - | WP_018412250.1 | -
GlcNAc-anhMurNAc tetrapeptide transport in via proton symport (periplasm) | N-Acetyl-D-glucosamine(anhydrous)N-Acetylmuramyl-tetrapeptide [periplasm] + H+ [periplasm] => N-Acetyl-D-glucosamine(anhydrous)N-Acetylmuramyl-tetrapeptide [cytosol] + H+ [cytosol] | several | - | WP_077231407.1 | -
N-Acetyl-D-glucosamine(anhydrous)N-Acetylmuramyl-tetrapeptide amidase | N-Acetyl-D-glucosamine(anhydrous)N-Acetylmuramyl-tetrapeptide + H2O => L-alanine-D-glutamate-meso-2,6-diaminoheptanedioate-D-alanine + N-Acetyl-D-glucosamine(anhydrous)N-Acetylmuramic acid | cytosol | - | WP_018411620.1 | -
N-Acetyl-D-glucosamine(anhydrous)N-Acetylmuramyl-tetrapeptide beta -1,4-N-acetylglucosaminidase | N-Acetyl-D-glucosamine(anhydrous)N-Acetylmuramyl-tetrapeptide + H2O => N-Acetyl-D-glucosamine + 1,6-anhydrous-N-Acetylmuramyl-tetrapeptide | cytosol | - | WP_018410328.1 | -
Anhydrous-N-Acetylmuramyl-tetrapeptide amidase | 1,6-anhydrous-N-Acetylmuramyl-tetrapeptide + H2O => L-alanine-D-glutamate-meso-2,6-diaminoheptanedioate-D-alanine + 1,6-anhydrous-N-Acetylmuramate | cytosol | - | WP_018411620.1 | -
Murein D,D-endopeptidase (murein4px4p) (periplasm) | H2O + Two disacharide linked murein units, tetrapeptide corsslinked tetrapeptide (A2pm->D-ala) (middle of chain) => Two linked disacharide tetrapeptide murein units (uncrosslinked, middle of chain) | periplasm | - | WP_018411560.1 or WP_018413017.1 | -
Murein lytic transglycosylase (murein4p4p) (periplasm) | Two linked disacharide tetrapeptide murein units (uncrosslinked, middle of chain) => 2 N-Acetyl-D-glucosamine(anhydrous)N-Acetylmuramyl-tetrapeptide | periplasm | - | WP_018409998.1 or WP_018410431.1 or WP_018411335.1 or WP_018412050.1 or WP_018412262.1 or WP_018412849.1 | -
Murein L,D-endopeptidase (murein5px3p) (periplasm) | H2O + Two disacharide linked murein units, pentapeptide corsslinked tripeptide (A2pm->A2pm) (middle of chain) => Two linked disacharide pentapeptide and tripeptide murein units (uncrosslinked, middle of chain) | periplasm | - | WP_018411706.1 or WP_018411812.1 or WP_018412305.1 or WP_018412490.1 or WP_018413021.1 or WP_018413022.1 or WP_026224406.1 | -
Murein lytic transglycosylase (murein4p3p) (periplasm) | Two linked disacharide tetrapeptide and tripeptide murein units (uncrosslinked, middle of chain) => N-Acetyl-D-glucosamine(anhydrous)N-Acetylmuramyl-tripeptide + N-Acetyl-D-glucosamine(anhydrous)N-Acetylmuramyl-tetrapeptide | periplasm | - | WP_018409998.1 or WP_018410431.1 or WP_018411335.1 or WP_018412050.1 or WP_018412262.1 or WP_018412849.1 | -
N-Acetyl-D-glucosamine(anhydrous)N-Acetylmuramyl-tripeptide amidase (periplasm) | N-Acetyl-D-glucosamine(anhydrous)N-Acetylmuramyl-tripeptide + H2O => L-alanine-D-glutamate-meso-2,6-diaminoheptanedioate + N-Acetyl-D-glucosamine(anhydrous)N-Acetylmuramic acid | periplasm | - | WP_026224953.1 | -
Tripeptide (LalaDgluMdap) transport via ABC system (periplasm) | ATP [cytosol] + H2O [cytosol] + L-alanine-D-glutamate-meso-2,6-diaminoheptanedioate [periplasm] => L-alanine-D-glutamate-meso-2,6-diaminoheptanedioate [cytosol] + ADP [cytosol] + H+ [cytosol] + Phosphate [cytosol] | several | - | - | -
UDP-N-acetylmuramate:L-alanyl-gamma-D-glutamyl-meso-diaminopimelate ligase | L-alanine-D-glutamate-meso-2,6-diaminoheptanedioate + ATP + UDP-N-acetylmuramate => ADP + H+ + Phosphate + UDP-N-acetylmuramoyl-L-alanyl-D-gamma-glutamyl-meso-2,6-diaminopimelate | cytosol | - | WP_018413160.1 | -
GlcNAc-anhMurNAc tripeptide transport in via proton symport (periplasm) | N-Acetyl-D-glucosamine(anhydrous)N-Acetylmuramyl-tripeptide [periplasm] + H+ [periplasm] => N-Acetyl-D-glucosamine(anhydrous)N-Acetylmuramyl-tripeptide [cytosol] + H+ [cytosol] | several | - | WP_077231407.1 | -
N-Acetyl-D-glucosamine(anhydrous)N-Acetylmuramyl-tripeptide amidase | N-Acetyl-D-glucosamine(anhydrous)N-Acetylmuramyl-tripeptide + H2O => L-alanine-D-glutamate-meso-2,6-diaminoheptanedioate + N-Acetyl-D-glucosamine(anhydrous)N-Acetylmuramic acid | cytosol | - | WP_018411620.1 | -
N-Acetyl-D-glucosamine(anhydrous)N-Acetylmuramyl-tripeptide beta -1,4-N-acetylglucosaminidase | N-Acetyl-D-glucosamine(anhydrous)N-Acetylmuramyl-tripeptide + H2O => N-Acetyl-D-glucosamine + 1,6-anhydrous-N-Acetylmuramyl-tripeptide | cytosol | - | WP_018410328.1 | -
Anhydrous-N-Acetylmuramyl-tripeptide amidase | 1,6-anhydrous-N-Acetylmuramyl-tripeptide + H2O => L-alanine-D-glutamate-meso-2,6-diaminoheptanedioate + 1,6-anhydrous-N-Acetylmuramate | cytosol | - | WP_018411620.1 | -
Murein lytic transglycosylase (murein3p3p) (periplasm) | Two linked disacharide tripeptide murein units (uncrosslinked, middle of chain) => 2 N-Acetyl-D-glucosamine(anhydrous)N-Acetylmuramyl-tripeptide | periplasm | - | WP_018409998.1 or WP_018410431.1 or WP_018411335.1 or WP_018412050.1 or WP_018412262.1 or WP_018412849.1 | -

Genes: WP_018411620.1, WP_026224953.1, WP_018410328.1, WP_077231407.1, WP_018412250.1, WP_018411560.1, WP_018413017.1, WP_018411706.1, WP_018411812.1, WP_018412305.1, WP_018412490.1, WP_018413021.1, WP_018413022.1, WP_026224406.1, WP_018409998.1, WP_018410431.1, WP_018411335.1, WP_018412050.1, WP_018412262.1, WP_018412849.1, WP_018413160.1